Organism: Cardamine hirsuta
Source: MapMan bin assignment (PLAZA 5.0)

Polymerase (2):
CARHR040890, CARHR096300

Primase and helicase (1):
CARHR030150

Gyrase complex (3):
CARHR085270, CARHR084750, CARHR209140

Type-Ia topoisomerase (1):
CARHR239110

Single-stranded (ssDNA) maintenance (6):
CARHR030540, CARHR255550, CARHR178090, CARHR037330, CARHR093940, CARHR226800

RNA primer removal (1):
CARHR033840

Recombination (6):
CARHR014850, CARHR035850, CARHR064580, CARHR064600, CARHR145170, CARHR184440

Genome stability maintenance (7):
CARHR109930, CARHR067400, CARHR258160, CARHR072710, CARHR087860, CARHR084620, CARHR100420

MapMan bin: Cell cycle organisation > organellar DNA replication
Identifier: 13.5
Parent bin: Cell cycle organisation
Child terms with annotated genes: Cell cycle organisation > organellar DNA replication > DNA polymerase (POP) (2); Cell cycle organisation > organellar DNA replication > DNA primase and helicase (TWINKLE) (1); Cell cycle organisation > organellar DNA replication > DNA gyrase complex (3); Cell cycle organisation > organellar DNA replication > type-Ia DNA topoisomerase (1); Cell cycle organisation > organellar DNA replication > single-stranded DNA (ssDNA) maintenance (6); Cell cycle organisation > organellar DNA replication > RNA primer removal (1); Cell cycle organisation > organellar DNA replication > DNA recombination (6); Cell cycle organisation > organellar DNA replication > genome stability maintenance (7)
